Carbohydrate-active enzymes of one genome, by CAZy family (locus or protein name [GenBank protein]).
Glycoside Hydrolases (GH) in 50 proteins; GlycosylTransferases (GT) in 41 proteins; Polysaccharide Lyases (PL) in 16 proteins; Carbohydrate Esterases (CE) in 7 proteins; Carbohydrate-Binding Modules (CBM) in 11 proteins

GH1
  E4659_01935 [UOO20277.1]
  E4659_18600 [UOO23117.1]
  E4659_18605 [UOO23118.1]
  E4659_13930 (AscB) [UOO22320.1]
  E4659_18645 [UOO23125.1]
GH2
  E4659_08120 [UOO21332.1]
GH3
  E4659_14255 (NagZ) [UOO22377.1]
  E4659_09530 (BglX) [UOO21570.1]
  E4659_09770 [UOO21606.1]
GH5
  E4659_05065 [UOO20802.1]
GH5+CBM5
  E4659_14790 [UOO22471.1]
GH8
  E4659_21930 [UOO23703.1]
GH19
  E4659_12530 [UOO24010.1]
  E4659_20785 [UOO23510.1]
GH23
  E4659_16980 (MltF) [UOO22842.1]
  E4659_19640 (SltY) [UOO23302.1]
  E4659_05650 (MltC) [UOO20901.1]
GH23+CBM50+CBM50
  E4659_17410 (MltD) [UOO22916.1]
GH28
  E4659_06615 [UOO21073.1]
  E4659_21365 [UOO23615.1]
  E4659_21370 [UOO23616.1]
GH31
  E4659_14225 [UOO22371.1]
GH32
  E4659_01785 [UOO20248.1]
  E4659_11885 [UOO21989.1]
GH33
  E4659_19065 [UOO23197.1]
GH36
  E4659_08565 [UOO21407.1]
GH42
  E4659_16170 [UOO22702.1]
GH43+CBM91
  E4659_03765 [UOO20582.1]
GH53
  E4659_16175 [UOO22703.1]
GH73
  E4659_14640 (FlgJ) [UOO22443.1]
GH77
  E4659_20975 (MalQ) [UOO23546.1]
GH78
  E4659_17190 [UOO22876.1]
GH91
  E4659_11875 [UOO21987.1]
GH102
  E4659_05775 (MltA) [UOO20921.1]
GH103
  E4659_12835 [UOO22143.1]
  E4659_03860 [UOO20598.1]
GH104
  E4659_14805 [UOO24054.1]
GH105
  E4659_18245 [UOO23053.1]
  E4659_18990 [UOO23183.1]
GH186
  E4659_14425 [UOO24047.1]
GHnc
  E4659_05390 [UOO20855.1]
  E4659_04450 [UOO20693.1]
  E4659_08025 [UOO23945.1]
  E4659_05355 [UOO23916.1]
  E4659_15050 [UOO22511.1]
  E4659_14305 (MltG) [UOO22387.1]
GT1
  E4659_04715 [UOO20742.1]
  E4659_15360 [UOO22554.1]
GT2
  E4659_21950 (BcsA) [UOO23707.1]
  E4659_14420 (MdoH) [UOO22407.1]
  E4659_07530 [UOO21234.1]
  E4659_22530 [UOO23804.1]
  E4659_09300 [UOO21527.1]
  E4659_07525 [UOO21233.1]
  E4659_22665 (ArnC) [UOO24150.1]
  E4659_00770 [UOO20067.1]
  E4659_07495 [UOO21227.1]
  E4659_02690 [UOO20406.1]
  E4659_07535 [UOO21235.1]
GT4
  E4659_19870 [UOO23346.1]
  E4659_02700 [UOO20407.1]
  E4659_02695 [UOO23876.1]
  E4659_00780 [UOO20068.1]
  E4659_00795 [UOO20071.1]
GT5
  E4659_21010 (GlgA) [UOO23553.1]
GT9
  E4659_00800 (RfaQ) [UOO20072.1]
  E4659_00810 (RfaF) [UOO20074.1]
  E4659_00805 (RfaC) [UOO20073.1]
  E4659_00785 [UOO20069.1]
GT19
  E4659_05935 (LpxB) [UOO20953.1]
GT26
  E4659_21295 (RffM) [UOO23601.1]
GT28
  E4659_19240 (MurG) [UOO23228.1]
GT30
  E4659_00775 [UOO23857.1]
GT35
  E4659_20980 (MalP) [UOO23547.1]
  E4659_21005 [UOO23552.1]
GT41
  E4659_14535 [UOO24050.1]
GT51
  E4659_01600 (MtgA) [UOO20212.1]
  E4659_17255 (MrcB) [UOO22888.1]
  E4659_20895 (MrcA) [UOO23530.1]
GT56
  E4659_21305 [UOO23603.1]
GT81
  E4659_11525 [UOO21923.1]
GT83
  E4659_22680 (ArnT) [UOO23832.1]
GT84+GH189+GH94
  E4659_08580 [UOO21409.1]
GT119
  E4659_06960 (MrdB) [UOO21137.1]
  E4659_19245 (FtsW) [UOO23229.1]
GT120
  E4659_21300 (WzyE) [UOO23602.1]
GT121
  E4659_00790 [UOO20070.1]
PL1
  E4659_16720 (fragment) [UOO24077.1]
  E4659_20815 [UOO23516.1]
  E4659_20820 [UOO23517.1]
  E4659_16935 [UOO22835.1]
  E4659_16940 [UOO22836.1]
  E4659_20810 [UOO23515.1]
PL2
  E4659_12150 [UOO22035.1]
PL3
  E4659_16215 [UOO22708.1]
  E4659_11930 [UOO21996.1]
PL4
  E4659_11420 [UOO21903.1]
  E4659_04975 [UOO20788.1]
PL9
  E4659_22470 [UOO23794.1]
  E4659_14795 [UOO22472.1]
  E4659_10580 [UOO21749.1]
PL22
  E4659_12265 [UOO22056.1]
PL38
  E4659_01605 [UOO20213.1]
CE2
  E4659_13865 [UOO22313.1]
CE4
  E4659_17985 (PuuE) [UOO23008.1]
CE8
  E4659_16950 [UOO22838.1]
  E4659_09680 [UOO21596.1]
CE9
  E4659_07100 (NagA) [UOO21157.1]
CE11
  E4659_19215 (LpxC) [UOO23223.1]
CE12
  E4659_16945 [UOO22837.1]
CBM48+GH13
  E4659_21025 (GlgB) [UOO23556.1]
  E4659_21020 (GlgX) [UOO23555.1]
CBM50
  E4659_18150 (NlpD) [UOO23035.1]
  E4659_10915 (MepM) [UOO21812.1]
CBM50+CBM50
  E4659_19810 (AmiB) [UOO23335.1]
CBM63
  E4659_05060 [UOO20801.1]
  E4659_11595 [UOO23997.1]
CBM108
  E4659_09555 [UOO21575.1]

The entry described above is Dickeya dianthicola LAR.16.03.LID.